Organism: Salipiger marinus. Proteins placed by automatic annotation (unreviewed entries).

Sub-pathway: phenylpyruvate from prephenate
Step 1 of 1: prephenate dehydratase (EC 4.2.1.51). Genes: SAMN04487993_1008149 (A0A1G8MM81)
  prephenate + H(+) = 3-phenylpyruvate + CO2 + H2O [RHEA:21648]

Pathway: L-phenylalanine biosynthesis (amino-acid biosynthesis) in Salipiger marinus.
